Organism: Chenopodium quinoa
Source: MapMan bin assignment (PLAZA 5.0)

Genes assigned to this bin (2):
- LOC110735033 (cystathionine gamma-synthase 1, chloroplastic-like)
- AUR62034439

MapMan bin: Amino acid metabolism > biosynthesis > aspartate family > aspartate-derived amino acids > methionine > transsulfuration pathway > cystathionine gamma-synthase
Identifier: 4.1.2.2.6.1.1
Parent bin: Amino acid metabolism > biosynthesis > aspartate family > aspartate-derived amino acids > methionine > transsulfuration pathway
